TRNA-queuosine biosynthesis in Bifidobacterium castoris

Class: tRNA modification. Proteins placed by automatic annotation (unreviewed entries).

Member: tRNA-guanosine(34) preQ1 transglycosylase (EC 2.4.2.29). Genes: tgt (D2E22_0591, A0A430F8L5)
  7-aminomethyl-7-carbaguanine + guanosine(34) in tRNA = 7-aminomethyl-7-carbaguanosine(34) in tRNA + guanine [RHEA:24104]
